# RNA biosynthesis > RNA polymerase II-dependent transcription > transcription initiation > TFIIh basal transcription factor complex > core module > component SSL2/XPB

Organism: Trifolium pratense
Source: MapMan bin assignment (PLAZA 5.0)

Genes assigned to this bin (2):
- TPR.G12826
- TPR.G33074

Identifier: 15.3.3.5.1.3
Parent bin: RNA biosynthesis > RNA polymerase II-dependent transcription > transcription initiation > TFIIh basal transcription factor complex > core module
